L-arginine biosynthesis in Eubacterium ruminantium

Class: Amino-acid biosynthesis. Proteins placed by automatic annotation (unreviewed entries).

Sub-pathway: N(2)-acetyl-L-ornithine from L-glutamate
Step 1 of 4: amino-acid N-acetyltransferase (EC 2.3.1.1); glutamate N-acetyltransferase (EC 2.3.1.35). Genes: argJ (SAMN02745110_01977, A0A1T4PGL3)
  L-glutamate + acetyl-CoA = N-acetyl-L-glutamate + CoA + H(+) [RHEA:24292]
  N(2)-acetyl-L-ornithine + L-glutamate = N-acetyl-L-glutamate + L-ornithine [RHEA:15349]
Step 2 of 4: acetylglutamate kinase (EC 2.7.2.8). Genes: argB (SAMN02745110_01978, A0A1T4PGH6)
  N-acetyl-L-glutamate + ATP = N-acetyl-L-glutamyl 5-phosphate + ADP [RHEA:14629]
Step 3 of 4: N-acetyl-gamma-glutamyl-phosphate reductase (EC 1.2.1.38). Genes: argC (SAMN02745110_01976, A0A1T4PHA1)
  N-acetyl-L-glutamate 5-semialdehyde + phosphate + NADP(+) = N-acetyl-L-glutamyl 5-phosphate + NADPH + H(+) [RHEA:21588]

Sub-pathway: carbamoyl phosphate from bicarbonate
Step 1 of 1: carbamoyl-phosphate synthase (glutamine-hydrolyzing) (EC 6.3.5.5). Genes: carA (SAMN02745110_01313, A0A1T4MPK1)
  hydrogencarbonate + L-glutamine + 2 ATP + H2O = carbamoyl phosphate + L-glutamate + 2 ADP + phosphate + 2 H(+) [RHEA:18633]
  L-glutamine + H2O = L-glutamate + NH4(+) [RHEA:15889]
Step 1 of 1: carbamoyl-phosphate synthase (glutamine-hydrolyzing) (EC 6.3.5.5); carbamoyl-phosphate synthase (ammonia) (EC 6.3.4.16). Genes: carB (SAMN02745110_01312, A0A1T4MPI9)
  hydrogencarbonate + L-glutamine + 2 ATP + H2O = carbamoyl phosphate + L-glutamate + 2 ADP + phosphate + 2 H(+) [RHEA:18633]
  hydrogencarbonate + NH4(+) + 2 ATP = carbamoyl phosphate + 2 ADP + phosphate + 2 H(+) [RHEA:18029]

Sub-pathway: L-arginine from L-ornithine and carbamoyl phosphate
Step 2 of 3: argininosuccinate synthase (EC 6.3.4.5). Genes: argG (SAMN02745110_01739, A0A1T4NY72)
  L-citrulline + L-aspartate + ATP = 2-(N(omega)-L-arginino)succinate + AMP + diphosphate + H(+) [RHEA:10932]
Step 3 of 3: argininosuccinate lyase (EC 4.3.2.1). Genes: argH (SAMN02745110_01918, A0A1T4PB65)
  2-(N(omega)-L-arginino)succinate = fumarate + L-arginine [RHEA:24020]

Not placed at a step:
Other members. Genes: argR (SAMN02745110_01232, A0A1T4MI27)
